# Sulfur relay system - Chelonoidis abingdonii (Abingdon island giant tortoise)
KEGG pathway cabi04122
Organism: Chelonoidis abingdonii (Abingdon island giant tortoise) (Eukaryotes > Animals > Reptiles > Testudines)
Derived from the reference map by orthology, which does not show that the pathway is active here.
Class: Genetic Information Processing > Folding, sorting and degradation

## Interactions and regulation (reference wiring, genes placed by orthology)
  Key: -> activation, -| inhibition, => induced expression, =| repressed expression, --- binding, -+- dissociation, ..> indirect effect, -/- lost interaction, ... state change.
  NFS1 -> MPST/TST
  MPST/TST -> MOCS3
  CTU1 -> CTU2
  NFS1 -> MOCS3
  URM1 -> MOCS3
  116835792 [MOCS2B] --- MOCS3; MOCS2

## Genes
  MPST (116824123): 3-mercaptopyruvate sulfurtransferase [K01011; EC 2.8.1.1, 2.8.1.2]
  TST (116824124): thiosulfate sulfurtransferase [K01011; EC 2.8.1.1, 2.8.1.2]
  116835792: molybdopterin synthase catalytic subunit-like [K03635; EC 2.8.1.12]
  NFS1 (116816913): cysteine desulfurase isoform X1 [K04487; EC 2.8.1.7]
  MOCS3 (116838654): adenylyltransferase and sulfurtransferase MOCS3 [K11996; EC 2.7.7.80, 2.8.1.11]
  URM1 (116835162): ubiquitin-related modifier 1 [K12161]
  CTU1 (116833691): cytoplasmic tRNA 2-thiolation protein 1 [K14168; EC 2.7.7.-]
  CTU2 (116815696): cytoplasmic tRNA 2-thiolation protein 2 [K14169]
  MOCS2 (116835773): molybdopterin synthase sulfur carrier subunit [K21232]
